One subsystem of EMBL GEMs Sphaerochaeta globosa str Buddy, a genome-scale metabolic model of Sphaerochaeta globosa str Buddy: 6 reactions and 4 genes.
The model file names no subsystems; reactions are grouped by the subsystem or pathway that their identifiers have in BiGG, VMH, KEGG or MetaCyc, so a group may be only a fragment of its pathway.

1. Acetylornithine deacetylase, EC 3.5.1.14, 3.5.1.16
   N2-Acetyl-L-ornithine + H2O → Acetate + L Ornithine  (cytosol)
   Genes: WP_013605857.1

2. Ornithine transaminase, EC 2.6.1.13
   2-Oxoglutarate + L Ornithine → L-Glutamate + L-Glutamate 5-semialdehyde  (cytosol)

3. D alanyl aminopeptidase, EC 3.4.13.22
   D-Alanyl-D-alanine + H2O → 2 D-Alanine  (extracellular space)
   Genes: WP_013607799.1

4. Imidazole glycerol 3 phosphate synthase, EC 2.4.2.-, 4.1.3.-, 4.3.2.
   L-Glutamine + 5-[(5-phospho-1-deoxyribulos-1-ylamino)methylideneamino]-1-(5-phosphoribosyl)imidazole-4-carboxamide → 5-Amino-1-(5-Phospho-D-ribosyl)imidazole-4-carboxamide + D-erythro-1-(Imidazol-4-yl)glycerol 3-phosphate + L-Glutamate + 2 H+  (cytosol)
   Genes: WP_013606350.1

5. Phosphoribosyl AMP cyclohydrolase, EC 3.5.4.19
   H+ + H2O + 1-(5-Phosphoribosyl)-AMP → 1-(5-Phosphoribosyl)-5-[(5-phosphoribosylamino)methylideneamino]imidazole-4-carboxamide  (cytosol)
   Genes: WP_013606351.1

6. 5 deoxyribos 5 ylhomocysteinase, EC 4.4.1.21
   H2O + S-Ribosyl-L-homocysteine → L-Homocysteine + D-Ribose  (cytosol)

Subsystem: Amino acids and related molecules